Pathway: Amoebiasis - Papio anubis (olive baboon)
KEGG pathway panu05146
Organism: Papio anubis (olive baboon) (Eukaryotes > Animals > Mammals > Primates)
Projected from a reference pathway through KEGG orthologs, so not all of it need apply to this organism.
Class: Human Diseases > Infectious disease: parasitic

Interactions and regulation (reference wiring, genes placed by orthology)
* Key: -> activation, -| inhibition, => induced expression, =| repressed expression, --- binding, -+- dissociation, ..> indirect effect, -/- lost interaction, ... state change.
* HSPB1 -| NFKB1/RELA (indirect effect)
* GNAQ group (GNAQ, GNA11, GNA15, 101022282 [GNA14]) -> PLCB1 group (PLCB1, PLCB4, PLCB2, PLCB3) (indirect effect)
* PLCB1 group -> PRKCA/PRKCB/PRKCG via Diacylglycerol
* GNAL/101006785 [GNAS]/103887915 [GNAS] -> ADCY1 (indirect effect)
* IL1B -> IL1R1/IL1R2
* IL1R1/IL1R2 -> NFKB1/RELA (indirect effect)
* the complex of CD14 + TLR2/TLR4 -> NFKB1/RELA (indirect effect)
* ITGB2/ITGAM -> PIK3R1 group (PIK3R1, PIK3R3, PIK3R2, PIK3CD, PIK3CA, PIK3CB)
* PIK3R1 group -> Hydrogen peroxide (indirect effect)
* PRDX1 -| Hydrogen peroxide

Genes
* PIK3CD (101002278): LOW QUALITY PROTEIN: phosphatidylinositol 4,5-bisphosphate 3-kinase catalytic subunit delta isoform [K00922; EC 2.7.1.153]
* PIK3CA (101004976): phosphatidylinositol 4,5-bisphosphate 3-kinase catalytic subunit alpha isoform isoform X1 [K00922; EC 2.7.1.153]
* PIK3CB (101008699): phosphatidylinositol 4,5-bisphosphate 3-kinase catalytic subunit beta isoform isoform X1 [K00922; EC 2.7.1.153]
* ARG2 (100999825): arginase-2, mitochondrial [K01476; EC 3.5.3.1]
* ARG1 (101002795): arginase-1 [K01476; EC 3.5.3.1]
* CASP3 (101023728): caspase-3 isoform X2 [K02187; EC 3.4.22.56]
* NFKB1 (101026781): nuclear factor NF-kappa-B p105 subunit isoform X6 [K02580]
* PIK3R1 (100510873): phosphatidylinositol 3-kinase regulatory subunit alpha isoform X4 [K02649]
* PIK3R3 (101002971): phosphatidylinositol 3-kinase regulatory subunit gamma isoform X1 [K02649]
* PIK3R2 (101009981): phosphatidylinositol 3-kinase regulatory subunit beta [K02649]
* PRKCA (101016532): protein kinase C alpha type isoform X4 [K02677; EC 2.7.11.13]
* C8A (101007361): complement component C8 alpha chain [K03997]
* C8B (101007717): complement component C8 beta chain isoform X1 [K03998]
* C8G (101016989): complement component C8 gamma chain [K03999]
* C9 (101010222): complement component C9 [K04000]
* PRKACA (101020553): cAMP-dependent protein kinase catalytic subunit alpha isoform X2 [K04345; EC 2.7.11.11]
* PRKACB (101026251): cAMP-dependent protein kinase catalytic subunit beta isoform X15 [K04345; EC 2.7.11.11]
* PRKACG (101026282): cAMP-dependent protein kinase catalytic subunit gamma [K04345; EC 2.7.11.11]
* IL1R1 (101003909): interleukin-1 receptor type 1 [K04386]
* IL1R2 (101003327): interleukin-1 receptor type 2 isoform X1 [K04387]
* CD14 (101013588): monocyte differentiation antigen CD14 [K04391]
* HSPB1 (101001143): heat shock protein beta-1 [K04455]
* IL1B (101023446): interleukin-1 beta [K04519]
* 101006785: guanine nucleotide-binding protein G(s) subunit alpha [K04632]
* 103887915: guanine nucleotide-binding protein G(s) subunit alpha [K04632]
* GNAL (101018186): guanine nucleotide-binding protein G(olf) subunit alpha [K04633]
* GNAQ (101024177): guanine nucleotide-binding protein G(q) subunit alpha isoform X2 [K04634]
* GNA11 (101019734): guanine nucleotide-binding protein subunit alpha-11 isoform X1 [K04635]
* 101022282: guanine nucleotide-binding protein subunit alpha-14 [K04636]
* GNA15 (100997437): guanine nucleotide-binding protein subunit alpha-15 [K04637]
* IFNG (100126724): interferon gamma precursor [K04687]
* RELA (101017078): transcription factor p65 isoform X1 [K04735]
* IL6 (100381195): interleukin-6 precursor [K05405]
* IL12A (100126719): interleukin-12 subunit alpha precursor [K05406]
* IL12B (100126717): interleukin-12 subunit beta precursor [K05425]
* CSF2 (100126743): granulocyte-macrophage colony-stimulating factor precursor [K05427]
* IL10 (101024270): interleukin-10 [K05443]
* 101022800: C-X-C motif chemokine 1/2/3 [K05505]
* 101024554: C-X-C motif chemokine 1/2/3 [K05505]
* CXCL1 (101026663): growth-regulated alpha protein [K05505]
* 103884403: C-X-C motif chemokine 1/2/3 [K05505]
* LAMC1 (101008905): laminin subunit gamma-1 isoform X1 [K05635]
* LAMB1 (101025814): LOW QUALITY PROTEIN: laminin subunit beta-1 [K05636]
* LAMA1 (101005361): laminin subunit alpha-1 isoform X1 [K05637]
* LAMA2 (101009064): laminin subunit alpha-2 isoform X1 [K05637]
* 116272742: laminin, alpha 1/2 [K05637]
* ACTN1 (101003510): alpha-actinin-1 isoform X2 [K05699]
* ACTN4 (101024910): alpha-actinin-4 isoform X1 [K05699]
* VCL (101016585): vinculin isoform X4 [K05700]
* FN1 (101004025): fibronectin isoform X9 [K05717]
* PTK2 (101022936): focal adhesion kinase 1 isoform X25 [K05725; EC 2.7.10.2]
* PLCB1 (100998763): 1-phosphatidylinositol 4,5-bisphosphate phosphodiesterase beta-1 isoform X1 [K05858; EC 3.1.4.11]
* PLCB4 (100999120): 1-phosphatidylinositol 4,5-bisphosphate phosphodiesterase beta-4 isoform X5 [K05858; EC 3.1.4.11]
* PLCB2 (101010000): 1-phosphatidylinositol 4,5-bisphosphate phosphodiesterase beta-2 isoform X4 [K05858; EC 3.1.4.11]
* PLCB3 (101012903): 1-phosphatidylinositol 4,5-bisphosphate phosphodiesterase beta-3 [K05858; EC 3.1.4.11]
* COL1A1 (101004530): collagen alpha-1(I) chain isoform X1 [K06236]
* COL1A2 (101005809): collagen alpha-2(I) chain [K06236]
* COL4A4 (101000307): collagen alpha-4(IV) chain [K06237]
* COL4A3 (101000665): collagen alpha-3(IV) chain isoform X1 [K06237]
* COL4A1 (101011528): collagen alpha-1(IV) chain isoform X1 [K06237]
* COL4A2 (101011877): collagen alpha-2(IV) chain [K06237]
* COL4A6 (101024690): collagen alpha-6(IV) chain isoform X2 [K06237]
* COL4A5 (101026688): collagen alpha-5(IV) chain isoform X1 [K06237]
* LAMA3 (101009063): laminin subunit alpha-3 isoform X5 [K06240]
* LAMA5 (101024356): laminin subunit alpha-5 [K06240]
* LAMA4 (101002096): laminin subunit alpha-4 isoform X1 [K06241]
* LAMB2 (101000787): laminin subunit beta-2 [K06243]
* LAMB3 (101005084): laminin subunit beta-3 isoform X1 [K06244]
* LAMB4 (101026514): laminin subunit beta-4 [K06245]
* LAMC2 (101007972): laminin subunit gamma-2 [K06246]
* LAMC3 (101006376): laminin subunit gamma-3 [K06247]
* CD1D (101020849): antigen-presenting glycoprotein CD1d isoform X2 [K06448]
* CD1C (101021546): T-cell surface glycoprotein CD1c isoform X1 [K06448]
* CD1A (101021916): T-cell surface glycoprotein CD1a isoform X1 [K06448]
* CD1B (101022265): T-cell surface glycoprotein CD1b [K06448]
* 101023567: T-cell surface glycoprotein CD1 [K06448]
* 116273539: T-cell surface glycoprotein CD1 [K06448]
* ITGAM (101004087): LOW QUALITY PROTEIN: integrin alpha-M [K06461]
* ITGB2 (101014955): integrin beta-2 isoform X3 [K06464]
* 101004461: immunoglobulin heavy chain [K06856]
* RAB5A (100999279): ras-related protein Rab-5A isoform X1 [K07887]
* RAB5B (101027064): ras-related protein Rab-5B [K07888]
* RAB5C (103878847): ras-related protein Rab-5C [K07889]
* RAB7A (101006348): ras-related protein Rab-7a [K07897; EC 3.6.5.2]
* RAB7B (101001016): Ras-related protein Rab-7B [K07898]
* ADCY1 (100998237): adenylate cyclase type 1 [K08041; EC 4.6.1.1]
* CXCL8 (100381196): interleukin-8 precursor [K10030]
* TLR2 (103884712): toll-like receptor 2 [K10159]
* TLR4 (101009041): toll-like receptor 4 isoform X1 [K10160]
* MUC2 (101018267): mucin-2 [K10955]
* 101019718: nitric oxide synthase, inducible [K13241; EC 1.14.13.39]
* PRDX1 (100997966): peroxiredoxin-1 [K13279; EC 1.11.1.24]
* TGFB1 (101006627): transforming growth factor beta-1 proprotein isoform X1 [K13375]
* TGFB2 (101009253): transforming growth factor beta-2 proprotein isoform X2 [K13376]
* TGFB3 (100997116): transforming growth factor beta-3 proprotein [K13377]
* SERPINB13 (100137378): serpin B13 [K13963]
* SERPINB4 (100137379): serpin B4 [K13963]
* SERPINB10 (100137382): serpin B10 [K13963]
* 101001159: serpin B6-like isoform X2 [K13963]
* SERPINB9 (101008829): serpin B9 [K13963]
* SERPINB6 (101009169): serpin B6 isoform X2 [K13963]
* PRKCB (101009865): protein kinase C beta type isoform X1 [K19662; EC 2.7.11.13]
* PRKCG (100137333): protein kinase C gamma type [K19663; EC 2.7.11.13]
* COL3A1 (101025205): collagen alpha-1(III) chain [K19720]
